Organism: Mus musculus (translated from human by orthology)
Evidence: text mining, prediction, high-throughput screens or automatic expansion of pathway diagrams; not curated as such by hand

Text-mined or predicted regulation:
- Nkx3-1 (Homeobox protein Nkx-3.1) induces transcription of [this gene product] [ExTRI; PMID 15650240]
- Tp73 (Tumor protein p73) induces transcription of [this gene product] [ExTRI; PMID 15650240]
- Transcription factors without a cited paper, each regulates transcription of [this gene product]: Ctcf, Egr1, Esr1, Ets1, Foxp1, Runx1, Tfap2c, Vdr, Znf263 [PAZAR, DoRothEA confidence D]; Hnf4a [HOCOMOCO, JASPAR, PAZAR, DoRothEA confidence C]; Lef1, Mnt, Zc3h8 [ReMap, DoRothEA confidence D]; Stat1 [ARACNe-GTEx, PAZAR, DoRothEA confidence D]

Target: Shisa5
Identifier: Q9D7I0
Protein name: Protein shisa-5